# Trav7d-4
Organism: Mus musculus (translated from human by orthology)
Identifier: Q5R1H9

Regulation collected from pathway and interaction resources:
- Foxp3 (Forkhead box protein P3) regulates transcription of Trav7d-4 [HTRIdb; PMID 20554955]